One subsystem of EMBL GEMs Marinactinospora thermotolerans DSM 45154, a genome-scale metabolic model of Marinactinospora thermotolerans DSM 45154: 81 reactions and 2 genes.
The model file names no subsystems; reactions are grouped by the subsystem or pathway that their identifiers have in BiGG, VMH, KEGG or MetaCyc, so a group may be only a fragment of its pathway.

reaction | equation | compartment | EC | gene rule | PMID
3 hydroxyphenylacetic acid transport via diffusion extracellular to periplasm | 3 Hydroxyphenylacetic acid [extracellular space] ⇌ 3 Hydroxyphenylacetic acid [periplasm] | several | - | WP_078762283.1 | -
LalaDgluMdap (tripeptide) transport via diffusion (extracellular to periplasm) | L-alanine-D-glutamate-meso-2,6-diaminoheptanedioate [extracellular space] ⇌ L-alanine-D-glutamate-meso-2,6-diaminoheptanedioate [periplasm] | several | - | - | -
LalaDgluMdapDala (pentapeptide) transport via diffusion (extracellular to periplasm) | L-alanine-D-glutamate-meso-2,6-diaminoheptanedioate-D-alanine [extracellular space] ⇌ L-alanine-D-glutamate-meso-2,6-diaminoheptanedioate-D-alanine [periplasm] | several | - | - | -
5-Dehydro-D-gluconate transport via diffusion (extracellular to periplasm) | 5-Dehydro-D-gluconate [extracellular space] ⇌ 5-Dehydro-D-gluconate [periplasm] | several | - | - | -
Acetate transport via diffusion (extracellular to periplasm) | Acetate [extracellular space] ⇌ Acetate [periplasm] | several | - | WP_078762170.1 | -
Adenine transport via diffusion (extracellular to periplasm) | Adenine [extracellular space] ⇌ Adenine [periplasm] | several | - | - | -
Alpha-ketoglutarate transport via diffusion (extracellular to periplasm) | 2-Oxoglutarate [extracellular space] ⇌ 2-Oxoglutarate [periplasm] | several | - | - | -
GlcNAc-anhMurNAc transport via diffusion (extracellular to periplasm) | N-Acetyl-D-glucosamine(anhydrous)N-Acetylmuramic acid [extracellular space] ⇌ N-Acetyl-D-glucosamine(anhydrous)N-Acetylmuramic acid [periplasm] | several | - | - | -
L-arabinose transport via diffusion (extracellular to periplasm) | L-Arabinose [extracellular space] ⇌ L-Arabinose [periplasm] | several | - | - | -
Arsenite transport via diffusion (extracellular to periplasm) | Arsenite [extracellular space] ⇌ Arsenite [periplasm] | several | - | - | -
Butanesulfonate transport via diffusion (extracellular to periplasm) | Butanesulfonate [extracellular space] ⇌ Butanesulfonate [periplasm] | several | - | WP_078762170.1 | -
Butyrate transport via diffusion (extracellular to periplasm) | Butyrate (n-C4:0) [extracellular space] ⇌ Butyrate (n-C4:0) [periplasm] | several | - | WP_078762170.1 | -
Calcium (Ca+2) transport via diffusion (extracellular to periplasm) | Calcium [extracellular space] ⇌ Calcium [periplasm] | several | 3.6.3.8 | WP_078762170.1 | -
Cadmium (Cd+2) transport via diffusion (extracellular to periplasm) | Cadmium [extracellular space] ⇌ Cadmium [periplasm] | several | - | WP_078762170.1 | -
Citrate transport via diffusion (extracellular to periplasm) | Citrate [extracellular space] ⇌ Citrate [periplasm] | several | - | - | -
Cellobiose transport transport via diffusion extracellular to periplasm | Cellobiose [extracellular space] ⇌ Cellobiose [periplasm] | several | - | WP_078762283.1 | -
Cellobiose transport via permease | Cellobiose [periplasm] → Cellobiose [cytosol] | several | - | - | -
Chloride (Cl-1) transport via diffusion (extracellular to periplasm) | Chloride [extracellular space] ⇌ Chloride [periplasm] | several | - | WP_078762170.1 | -
CO2 transport via diffusion (extracellular to periplasm) | CO2 [extracellular space] ⇌ CO2 [periplasm] | several | - | WP_078762170.1 | -
Cobalt (Co+2) transport via diffusion (extracellular to periplasm) | Co2+ [extracellular space] ⇌ Co2+ [periplasm] | several | - | WP_078762170.1 | -
L-carnitine transport via diffusion (extracellular to periplasm) | L-Carnitine [extracellular space] ⇌ L-Carnitine [periplasm] | several | - | - | -
Cytosine transport via diffusion (extracellular to periplasm) | Cytosine [extracellular space] ⇌ Cytosine [periplasm] | several | - | - | -
Copper (Cu+2) transport via diffusion (extracellular to periplasm) | Cu2+ [extracellular space] ⇌ Cu2+ [periplasm] | several | - | WP_078762170.1 | -
D-arabinose transport via diffusion (extracellular to periplasm) | D Arabinose [extracellular space] ⇌ D Arabinose [periplasm] | several | - | WP_078762283.1 | -
Decanoate transport via diffusion (extracellular to periplasm) | Decanoate (n-C10:0) [extracellular space] ⇌ Decanoate (n-C10:0) [periplasm] | several | - | - | -
Ethanesulfonate transport via diffusion (extracellular to periplasm) | Ethanesulfonate [extracellular space] ⇌ Ethanesulfonate [periplasm] | several | - | WP_078762170.1 | -
Ethanol transport via diffusion (extracellular to periplasm) | Ethanol [extracellular space] ⇌ Ethanol [periplasm] | several | - | WP_078762170.1 | -
Iron (II) transport via diffusion (extracellular to periplasm) | Fe2+ [extracellular space] ⇌ Fe2+ [periplasm] | several | - | WP_078762170.1 | -
Iron (III) transport via diffusion (extracellular to periplasm) | Fe3+ [extracellular space] ⇌ Fe3+ [periplasm] | several | - | WP_078762170.1 | -
Fumarate transport via diffusion (extracellular to periplasm) | Fumarate [extracellular space] ⇌ Fumarate [periplasm] | several | - | - | -
Glycero-3-phosphocholine transport via diffusion (extracellular to periplasm) | Sn-Glycero-3-phosphocholine [extracellular space] ⇌ Sn-Glycero-3-phosphocholine [periplasm] | several | - | - | -
Glycerophoglycerol transport via diffusion (extracellular to periplasm) | Glycerophosphoglycerol [extracellular space] ⇌ Glycerophosphoglycerol [periplasm] | several | - | - | -
Glycerophosphserine transport via diffusion (extracellular to periplasm) | Glycerophosphoserine [extracellular space] ⇌ Glycerophosphoserine [periplasm] | several | - | - | -
D-galacturonate transport via diffusion (extracellular to periplasm) | D-Galacturonate [extracellular space] ⇌ D-Galacturonate [periplasm] | several | - | WP_078762170.1 | -
Glucose transport via diffusion (extracellular to periplasm) | D-Glucose [extracellular space] ⇌ D-Glucose [periplasm] | several | - | - | -
D-glucuronat transport via diffusion (extracellular to periplasm) | D-Glucuronate [extracellular space] ⇌ D-Glucuronate [periplasm] | several | - | WP_078762170.1 | -
Glycine betaine transport via diffusion (extracellular to periplasm) | Glycine betaine [extracellular space] ⇌ Glycine betaine [periplasm] | several | - | - | -
Glycerol-3-phosphate transport via diffusion (extracellular to periplasm) | Glycerol 3-phosphate [extracellular space] ⇌ Glycerol 3-phosphate [periplasm] | several | - | - | -
Glycerol transport via diffusion (extracellular to periplasm) | Glycerol [extracellular space] ⇌ Glycerol [periplasm] | several | - | WP_078762170.1 | -
H2O transport via diffusion (extracellular to periplasm) | H2O [extracellular space] ⇌ H2O [periplasm] | several | - | WP_078762170.1 (can also be spontaneous) | -
Hydrogen transport via diffusion (extracellular to periplasm) | H2 [extracellular space] ⇌ H2 [periplasm] | several | - | WP_078762170.1 | -
Proton transport via diffusion (extracellular to periplasm) | H+ [extracellular space] ⇌ H+ [periplasm] | several | - | WP_078762170.1 | -
Hypoxanthine transport via diffusion (extracellular to periplasm) | Hypoxanthine [extracellular space] ⇌ Hypoxanthine [periplasm] | several | - | WP_078762170.1 | -
Citrate transport via diffusion extracellular to periplasm | Isocitrate [extracellular space] ⇌ Isocitrate [periplasm] | several | - | - | -
L-idonate transport via diffusion (extracellular to periplasm) | L-Idonate [extracellular space] ⇌ L-Idonate [periplasm] | several | - | - | -
L-isoleucine transport via diffusion (extracellular to periplasm) | L-Isoleucine [extracellular space] ⇌ L-Isoleucine [periplasm] | several | - | WP_078762170.1 | -
Isethionate transport via diffusion (extracellular to periplasm) | Isethionic acid [extracellular space] ⇌ Isethionic acid [periplasm] | several | - | WP_078762170.1 | -
Potassium transport via diffusion (extracellular to periplasm) | Potassium [extracellular space] ⇌ Potassium [periplasm] | several | - | WP_078762170.1 | -
L-leucine transport via diffusion (extracellular to periplasm) | L-Leucine [extracellular space] ⇌ L-Leucine [periplasm] | several | - | WP_078762170.1 | -
Melibiose transport via diffusion (extracellular to periplasm) | Melibiose [extracellular space] ⇌ Melibiose [periplasm] | several | - | - | -
Methanol transport via diffusion (extracellular to periplasm) | Methanol [extracellular space] ⇌ Methanol [periplasm] | several | - | WP_078762170.1 | -
Magnesium (Mg+2) transport via diffusion (extracellular to periplasm) | Magnesium [extracellular space] ⇌ Magnesium [periplasm] | several | - | WP_078762170.1 | -
Manganese (Mn+2) transport via diffusion (extracellular to periplasm) | Mn2+ [extracellular space] ⇌ Mn2+ [periplasm] | several | - | WP_078762170.1 | -
Molybdate transport via diffusion (extracellular to periplasm) | Molybdate [extracellular space] ⇌ Molybdate [periplasm] | several | - | WP_078762170.1 | -
Methanesulfonate transport via diffusion (extracellular to periplasm) | Methanesulfonate [extracellular space] ⇌ Methanesulfonate [periplasm] | several | - | WP_078762170.1 | -
Sodium transport via diffusion (extracellular to periplasm) | Sodium [extracellular space] ⇌ Sodium [periplasm] | several | - | WP_078762170.1 | -
Ammonia transport via diffusion (extracellular to periplasm) | Ammonium [extracellular space] ⇌ Ammonium [periplasm] | several | - | WP_078762170.1 (can also be spontaneous) | -
Nickel transport via diffusion (extracellular to periplasm) | Nickel [extracellular space] ⇌ Nickel [periplasm] | several | - | WP_078762170.1 | -
Nitrite transport via diffusion (extracellular to periplasm) | Nitrite [extracellular space] ⇌ Nitrite [periplasm] | several | - | WP_078762170.1 | -
Nitrate transport via diffusion (extracellular to periplasm) | Nitrate [extracellular space] ⇌ Nitrate [periplasm] | several | - | WP_078762170.1 | -
Oxaloacetate transport via diffusion extracellular to periplasm | Oxaloacetate [extracellular space] ⇌ Oxaloacetate [periplasm] | several | 5.3.2.2 | - | -
Octanoate transport via diffusion (extracellular to periplasm) | Octanoate (n-C8:0) [extracellular space] ⇌ Octanoate (n-C8:0) [periplasm] | several | - | - | -
Orotate transport via diffusion (extracellular to periplasm) | Orotate [extracellular space] ⇌ Orotate [periplasm] | several | - | - | -
Phosphate transport via diffusion (extracellular to periplasm) | Phosphate [extracellular space] ⇌ Phosphate [periplasm] | several | - | WP_078762170.1 | -
Propionate transport via diffusion | Propionate (n-C3:0) [extracellular space] ⇌ Propionate (n-C3:0) [periplasm] | several | - | WP_078762170.1 | -
L-Prolinylglycine transport via diffusion (extracellular to periplasm) | L-Prolinylglycine [extracellular space] ⇌ L-Prolinylglycine [periplasm] | several | - | - | -
Putrescine transport via diffusion (extracellular to periplasm) | Putrescine [extracellular space] ⇌ Putrescine [periplasm] | several | - | - | -
Pyruvate transport via diffusion (extracellular to periplasm) | Pyruvate [extracellular space] ⇌ Pyruvate [periplasm] | several | - | WP_078762170.1 | -
Raffinose transport transport via diffusion extracellular to periplasm | Raffinose [extracellular space] ⇌ Raffinose [periplasm] | several | - | WP_078762283.1 | -
Ribose transport via diffusion (extracellular to periplasm) | D-Ribose [extracellular space] ⇌ D-Ribose [periplasm] | several | - | - | -
Salicin transport transport via diffusion extracellular to periplasm | Salicin [extracellular space] ⇌ Salicin [periplasm] | several | - | WP_078762283.1 | -
Shikimate transport via diffusion (extracellular to periplasm) | Shikimate [extracellular space] ⇌ Shikimate [periplasm] | several | - | - | -
Sulfate transport via diffusion (extracellular to periplasm) | Sulfate [extracellular space] ⇌ Sulfate [periplasm] | several | - | WP_078762170.1 | -
Succinate transport via diffusion (extracellular to periplasm) | Succinate [extracellular space] ⇌ Succinate [periplasm] | several | - | - | -
Sulfoaceate transport via diffusion (extracellular to periplasm) | Sulfoacetate [extracellular space] ⇌ Sulfoacetate [periplasm] | several | - | WP_078762170.1 | -
Taurine transport via diffusion (extracellular to periplasm) | Taurine [extracellular space] ⇌ Taurine [periplasm] | several | - | WP_078762170.1 | -
L-threonine transport via diffusion (extracellular to periplasm) | L-Threonine [extracellular space] ⇌ L-Threonine [periplasm] | several | - | - | -
Uracil transport via diffusion (extracellular to periplasm) | Uracil [extracellular space] ⇌ Uracil [periplasm] | several | - | - | -
L-valine transport via diffusion (extracellular to periplasm) | L-Valine [extracellular space] ⇌ L-Valine [periplasm] | several | - | WP_078762170.1 | -
D-xylose transport via diffusion (extracellular to periplasm) | D-Xylose [extracellular space] ⇌ D-Xylose [periplasm] | several | - | - | -
Zinc (Zn+2) transport via diffusion (extracellular to periplasm) | Zinc [extracellular space] ⇌ Zinc [periplasm] | several | - | WP_078762170.1 | -

Subsystem: Transport, Outer Membrane Porin